# Lipid metabolism > lipid degradation > sphingolipid degradation > ceramidase activities > alkaline ceramidase (ACER)

Organism: Durio zibethinus
Source: MapMan bin assignment (PLAZA 5.0)

Genes assigned to this bin (5):
- Duzib151G0430
- Duzib160G0815
- Duzib192G0911
- Duzib235G0847
- Duzib268G1143

Identifier: 5.7.5.2.2
Parent bin: Lipid metabolism > lipid degradation > sphingolipid degradation > ceramidase activities
